Fatty acid degradation in Saccharomyces cerevisiae S288C (part 1 of 2)
Subsystem of ecModel_batch (Yeast-Species-GEMs, ec_Saccharomyces_cerevisiae_GEM), a genome-scale metabolic model of Saccharomyces cerevisiae S288C. It holds 309 reactions and 20 genes.

1. acetyl-CoA C-acyltransferase (palmitoyl-CoA) (No1) (r_0100No1)
   3-oxooctadecanoyl-CoA [peroxisome] + CoA [peroxisome] + 1.8769e-05 prot_P27796 [cytoplasm] → acetyl-CoA [peroxisome] + palmitoyl-CoA [peroxisome]
   Genes: POT1 [YIL160C]

2. acyl-CoA oxidase (hexadecanoyl-CoA) (No1) (r_0123No1)
   oxygen [peroxisome] + palmitoyl-CoA [peroxisome] + 3.2337e-05 prot_P13711 [cytoplasm] → hexadec-2-enoyl-CoA [peroxisome] + hydrogen peroxide [peroxisome]
   Genes: POX1 [YGL205W]

3. fatty-acid--CoA ligase (hexadecanoate) (reversible) (No1) (r_0402_REVNo1)
   AMP [peroxisome] + diphosphate [peroxisome] + palmitoyl-CoA [peroxisome] + 0.00079271 prot_P39518 [cytoplasm] → ATP [peroxisome] + CoA [peroxisome] + palmitate [peroxisome]
   Genes: FAA2 [YER015W]

4. fatty-acid--CoA ligase (hexadecanoate) (No1) (r_0402No1)
   ATP [peroxisome] + CoA [peroxisome] + palmitate [peroxisome] + 0.00079271 prot_P39518 [cytoplasm] → AMP [peroxisome] + diphosphate [peroxisome] + palmitoyl-CoA [peroxisome]
   Genes: FAA2 [YER015W]

5. acetyl-CoA C-acyltransferase (tetracosanoyl-CoA) (No1) (r_0101No1)
   3-oxohexacosanoyl-CoA [peroxisome] + CoA [peroxisome] + 1.8769e-05 prot_P27796 [cytoplasm] → acetyl-CoA [peroxisome] + tetracosanoyl-CoA [peroxisome]
   Genes: POT1 [YIL160C]

6. acyl-CoA oxidase (tetracosanoyl-CoA) (No1) (r_2241No1)
   oxygen [peroxisome] + tetracosanoyl-CoA [peroxisome] + 3.2337e-05 prot_P13711 [cytoplasm] → hydrogen peroxide [peroxisome] + trans-tetracos-2-enoyl-CoA [peroxisome]
   Genes: POX1 [YGL205W]

7. acetyl-CoA C-acyltransferase (myristoyl-CoA) (No1) (r_0102No1)
   3-oxopalmitoyl-CoA [peroxisome] + CoA [peroxisome] + 1.8769e-05 prot_P27796 [cytoplasm] → acetyl-CoA [peroxisome] + myristoyl-CoA [peroxisome]
   Genes: POT1 [YIL160C]

8. acyl-CoA oxidase (tetradecanoyl-CoA) (No1) (r_0125No1)
   myristoyl-CoA [peroxisome] + oxygen [peroxisome] + 3.2337e-05 prot_P13711 [cytoplasm] → hydrogen peroxide [peroxisome] + trans-tetradec-2-enoyl-CoA [peroxisome]
   Genes: POX1 [YGL205W]

9. fatty-acid--CoA ligase (tetradecanoate) (reversible) (No1) (r_0412_REVNo1)
   AMP [peroxisome] + diphosphate [peroxisome] + myristoyl-CoA [peroxisome] + 0.00079271 prot_P39518 [cytoplasm] → ATP [peroxisome] + CoA [peroxisome] + myristate [peroxisome]
   Genes: FAA2 [YER015W]

10. fatty-acid--CoA ligase (tetradecanoate) (No1) (r_0412No1)
   ATP [peroxisome] + CoA [peroxisome] + myristate [peroxisome] + 0.00079271 prot_P39518 [cytoplasm] → AMP [peroxisome] + diphosphate [peroxisome] + myristoyl-CoA [peroxisome]
   Genes: FAA2 [YER015W]

11. acetyl-CoA C-acyltransferase (lauroyl-CoA) (No1) (r_0105No1)
   3-oxotetradecanoyl-CoA [peroxisome] + CoA [peroxisome] + 1.8769e-05 prot_P27796 [cytoplasm] → acetyl-CoA [peroxisome] + lauroyl-CoA [peroxisome]
   Genes: POT1 [YIL160C]

12. acyl-CoA oxidase (dodecanoyl-CoA) (No1) (r_0121No1)
   lauroyl-CoA [peroxisome] + oxygen [peroxisome] + 3.2337e-05 prot_P13711 [cytoplasm] → hydrogen peroxide [peroxisome] + trans-dodec-2-enoyl-CoA [peroxisome]
   Genes: POX1 [YGL205W]

13. fatty-acid--CoA ligase (dodecanoate) (reversible) (No1) (r_0400_REVNo1)
   AMP [peroxisome] + diphosphate [peroxisome] + lauroyl-CoA [peroxisome] + 0.00079271 prot_P39518 [cytoplasm] → ATP [peroxisome] + CoA [peroxisome] + laurate [peroxisome]
   Genes: FAA2 [YER015W]

14. fatty-acid--CoA ligase (dodecanoate) (No1) (r_0400No1)
   ATP [peroxisome] + CoA [peroxisome] + laurate [peroxisome] + 0.00079271 prot_P39518 [cytoplasm] → AMP [peroxisome] + diphosphate [peroxisome] + lauroyl-CoA [peroxisome]
   Genes: FAA2 [YER015W]

15. acetyl-CoA C-acyltransferase (octanoyl-CoA) (No1) (r_0106No1)
   3-oxodecanoyl-CoA [peroxisome] + CoA [peroxisome] + 1.8769e-05 prot_P27796 [cytoplasm] → acetyl-CoA [peroxisome] + octanoyl-CoA [peroxisome]
   Genes: POT1 [YIL160C]

16. acyl-CoA oxidase (octanoyl-CoA) (No1) (r_2238No1)
   octanoyl-CoA [peroxisome] + oxygen [peroxisome] + 8.0051e-05 prot_P13711 [cytoplasm] → hydrogen peroxide [peroxisome] + trans-oct-2-enoyl-CoA [peroxisome]
   Genes: POX1 [YGL205W]

17. fatty-acid--CoA ligase (octanoate) (reversible) (No1) (r_0410_REVNo1)
   AMP [peroxisome] + diphosphate [peroxisome] + octanoyl-CoA [peroxisome] + 0.00079271 prot_P39518 [cytoplasm] → ATP [peroxisome] + CoA [peroxisome] + octanoate [peroxisome]
   Genes: FAA2 [YER015W]

18. fatty-acid--CoA ligase (octanoate) (No1) (r_0410No1)
   ATP [peroxisome] + CoA [peroxisome] + octanoate [peroxisome] + 0.00079271 prot_P39518 [cytoplasm] → AMP [peroxisome] + diphosphate [peroxisome] + octanoyl-CoA [peroxisome]
   Genes: FAA2 [YER015W]

19. acetyl-CoA C-acyltransferase (decanoyl-CoA) (No1) (r_0107No1)
   3-oxolauroyl-CoA [peroxisome] + CoA [peroxisome] + 1.8769e-05 prot_P27796 [cytoplasm] → acetyl-CoA [peroxisome] + decanoyl-CoA [peroxisome]
   Genes: POT1 [YIL160C]

20. acyl-CoA oxidase (decanoyl-CoA) (No1) (r_0120No1)
   decanoyl-CoA [peroxisome] + oxygen [peroxisome] + 0.00018155 prot_P13711 [cytoplasm] → hydrogen peroxide [peroxisome] + trans-dec-2-enoyl-CoA [peroxisome]
   Genes: POX1 [YGL205W]

21. fatty-acid--CoA ligase (decanoate) (reversible) (No1) (r_0399_REVNo1)
   AMP [peroxisome] + decanoyl-CoA [peroxisome] + diphosphate [peroxisome] + 0.00079271 prot_P39518 [cytoplasm] → ATP [peroxisome] + CoA [peroxisome] + decanoate [peroxisome]
   Genes: FAA2 [YER015W]

22. fatty-acid--CoA ligase (decanoate) (No1) (r_0399No1)
   ATP [peroxisome] + CoA [peroxisome] + decanoate [peroxisome] + 0.00079271 prot_P39518 [cytoplasm] → AMP [peroxisome] + decanoyl-CoA [peroxisome] + diphosphate [peroxisome]
   Genes: FAA2 [YER015W]

23. acyl-CoA oxidase (hexacosanoyl-CoA) (No1) (r_0122No1)
   hexacosanoyl-CoA [peroxisome] + oxygen [peroxisome] + 3.2337e-05 prot_P13711 [cytoplasm] → hydrogen peroxide [peroxisome] + trans-hexacos-2-enoyl-CoA [peroxisome]
   Genes: POX1 [YGL205W]

24. mitochondrial alcohol dehydrogenase (arm) (arm_r_0165)
   acetaldehyde + H+ + NADH → pmet_r_0165  (mitochondrion)
   Genes: ADH5 [YBR145W] or ADH4 [YGL256W] or ADH3 [YMR083W] or ADH2 [YMR303C] or ADH1 [YOL086C]

25. mitochondrial alcohol dehydrogenase (No1) (r_0165No1)
   9.8155e-07 prot_P38113 [cytoplasm] + pmet_r_0165 [mitochondrion] → ethanol [mitochondrion] + NAD [mitochondrion]
   Genes: ADH5 [YBR145W]

26. mitochondrial alcohol dehydrogenase (No2) (r_0165No2)
   pmet_r_0165 [mitochondrion] + 9.8155e-07 prot_P10127 [cytoplasm] → ethanol [mitochondrion] + NAD [mitochondrion]
   Genes: ADH4 [YGL256W]

27. mitochondrial alcohol dehydrogenase (No3) (r_0165No3)
   9.8155e-07 prot_P07246 [cytoplasm] + pmet_r_0165 [mitochondrion] → ethanol [mitochondrion] + NAD [mitochondrion]
   Genes: ADH3 [YMR083W]

28. mitochondrial alcohol dehydrogenase (No4) (r_0165No4)
   9.8155e-07 prot_P00331 [cytoplasm] + pmet_r_0165 [mitochondrion] → ethanol [mitochondrion] + NAD [mitochondrion]
   Genes: ADH2 [YMR303C]

29. mitochondrial alcohol dehydrogenase (No5) (r_0165No5)
   9.8155e-07 prot_P00330 [cytoplasm] + pmet_r_0165 [mitochondrion] → ethanol [mitochondrion] + NAD [mitochondrion]
   Genes: ADH1 [YOL086C]

30. aldehyde dehydrogenase (2-methylbutanol, NAD) (arm) (arm_r_0166)
   2-methylbutanal + H+ + NADH → pmet_r_0166  (cytoplasm)
   Genes: ADH5 [YBR145W] or SFA1 [YDL168W] or ADH3 [YMR083W] or ADH2 [YMR303C] or ADH1 [YOL086C]

31. aldehyde dehydrogenase (2-methylbutanol, NAD) (No1) (r_0166No1)
   1.6876e-07 prot_P38113 + pmet_r_0166 → 2-methylbutanol + NAD  (cytoplasm)
   Genes: ADH5 [YBR145W]

32. aldehyde dehydrogenase (2-methylbutanol, NAD) (No2) (r_0166No2)
   pmet_r_0166 + 1.6876e-07 prot_P32771 → 2-methylbutanol + NAD  (cytoplasm)
   Genes: SFA1 [YDL168W]

33. aldehyde dehydrogenase (2-methylbutanol, NAD) (No3) (r_0166No3)
   1.6876e-07 prot_P07246 + pmet_r_0166 → 2-methylbutanol + NAD  (cytoplasm)
   Genes: ADH3 [YMR083W]

34. aldehyde dehydrogenase (2-methylbutanol, NAD) (No4) (r_0166No4)
   1.6876e-07 prot_P00331 + pmet_r_0166 → 2-methylbutanol + NAD  (cytoplasm)
   Genes: ADH2 [YMR303C]

35. aldehyde dehydrogenase (2-methylbutanol, NAD) (No5) (r_0166No5)
   1.6876e-07 prot_P00330 + pmet_r_0166 → 2-methylbutanol + NAD  (cytoplasm)
   Genes: ADH1 [YOL086C]

36. aldehyde dehydrogenase (2-methylbutanol, NAD) (arm) (arm_r_0167)
   2-methylbutanal + H+ + NADH → pmet_r_0167  (mitochondrion)
   Genes: ADH5 [YBR145W] or ADH4 [YGL256W] or ADH3 [YMR083W] or ADH2 [YMR303C] or ADH1 [YOL086C]

37. aldehyde dehydrogenase (2-methylbutanol, NAD) (No1) (r_0167No1)
   1.6876e-07 prot_P38113 [cytoplasm] + pmet_r_0167 [mitochondrion] → 2-methylbutanol [mitochondrion] + NAD [mitochondrion]
   Genes: ADH5 [YBR145W]

38. aldehyde dehydrogenase (2-methylbutanol, NAD) (No2) (r_0167No2)
   1.6876e-07 prot_P10127 [cytoplasm] + pmet_r_0167 [mitochondrion] → 2-methylbutanol [mitochondrion] + NAD [mitochondrion]
   Genes: ADH4 [YGL256W]

39. aldehyde dehydrogenase (2-methylbutanol, NAD) (No3) (r_0167No3)
   1.6876e-07 prot_P07246 [cytoplasm] + pmet_r_0167 [mitochondrion] → 2-methylbutanol [mitochondrion] + NAD [mitochondrion]
   Genes: ADH3 [YMR083W]

40. aldehyde dehydrogenase (2-methylbutanol, NAD) (No4) (r_0167No4)
   1.6876e-07 prot_P00331 [cytoplasm] + pmet_r_0167 [mitochondrion] → 2-methylbutanol [mitochondrion] + NAD [mitochondrion]
   Genes: ADH2 [YMR303C]

41. aldehyde dehydrogenase (2-methylbutanol, NAD) (No5) (r_0167No5)
   1.6876e-07 prot_P00330 [cytoplasm] + pmet_r_0167 [mitochondrion] → 2-methylbutanol [mitochondrion] + NAD [mitochondrion]
   Genes: ADH1 [YOL086C]

42. aldehyde dehydrogenase (2-phenylethanol, NAD) (arm) (arm_r_0169)
   H+ + NADH + phenylacetaldehyde → pmet_r_0169  (cytoplasm)
   Genes: ADH5 [YBR145W] or SFA1 [YDL168W] or ADH3 [YMR083W] or ADH2 [YMR303C] or ADH1 [YOL086C]

43. aldehyde dehydrogenase (2-phenylethanol, NAD) (No1) (r_0169No1)
   1.6876e-07 prot_P38113 + pmet_r_0169 → 2-phenylethanol + NAD  (cytoplasm)
   Genes: ADH5 [YBR145W]

44. aldehyde dehydrogenase (2-phenylethanol, NAD) (No2) (r_0169No2)
   1.6876e-07 prot_P32771 + pmet_r_0169 → 2-phenylethanol + NAD  (cytoplasm)
   Genes: SFA1 [YDL168W]

45. aldehyde dehydrogenase (2-phenylethanol, NAD) (No3) (r_0169No3)
   1.6876e-07 prot_P07246 + pmet_r_0169 → 2-phenylethanol + NAD  (cytoplasm)
   Genes: ADH3 [YMR083W]

46. aldehyde dehydrogenase (2-phenylethanol, NAD) (No4) (r_0169No4)
   1.6876e-07 prot_P00331 + pmet_r_0169 → 2-phenylethanol + NAD  (cytoplasm)
   Genes: ADH2 [YMR303C]

47. aldehyde dehydrogenase (2-phenylethanol, NAD) (No5) (r_0169No5)
   1.6876e-07 prot_P00330 + pmet_r_0169 → 2-phenylethanol + NAD  (cytoplasm)
   Genes: ADH1 [YOL086C]

48. aldehyde dehydrogenase (2-phenylethanol, NAD) (arm) (arm_r_0170)
   H+ + NADH + phenylacetaldehyde → pmet_r_0170  (mitochondrion)
   Genes: ADH5 [YBR145W] or ADH4 [YGL256W] or ADH3 [YMR083W] or ADH2 [YMR303C] or ADH1 [YOL086C]

49. aldehyde dehydrogenase (2-phenylethanol, NAD) (No1) (r_0170No1)
   1.6876e-07 prot_P38113 [cytoplasm] + pmet_r_0170 [mitochondrion] → 2-phenylethanol [mitochondrion] + NAD [mitochondrion]
   Genes: ADH5 [YBR145W]

50. aldehyde dehydrogenase (2-phenylethanol, NAD) (No2) (r_0170No2)
   1.6876e-07 prot_P10127 [cytoplasm] + pmet_r_0170 [mitochondrion] → 2-phenylethanol [mitochondrion] + NAD [mitochondrion]
   Genes: ADH4 [YGL256W]

51. aldehyde dehydrogenase (2-phenylethanol, NAD) (No3) (r_0170No3)
   1.6876e-07 prot_P07246 [cytoplasm] + pmet_r_0170 [mitochondrion] → 2-phenylethanol [mitochondrion] + NAD [mitochondrion]
   Genes: ADH3 [YMR083W]

52. aldehyde dehydrogenase (2-phenylethanol, NAD) (No4) (r_0170No4)
   1.6876e-07 prot_P00331 [cytoplasm] + pmet_r_0170 [mitochondrion] → 2-phenylethanol [mitochondrion] + NAD [mitochondrion]
   Genes: ADH2 [YMR303C]

53. aldehyde dehydrogenase (2-phenylethanol, NAD) (No5) (r_0170No5)
   1.6876e-07 prot_P00330 [cytoplasm] + pmet_r_0170 [mitochondrion] → 2-phenylethanol [mitochondrion] + NAD [mitochondrion]
   Genes: ADH1 [YOL086C]

54. aldehyde dehydrogenase (acetylaldehyde, NAD) (arm) (arm_r_0174)
   acetaldehyde + H2O + NAD → pmet_r_0174  (mitochondrion)
   Genes: ALD5 [YER073W] or ALD4 [YOR374W] or ALD6 [YPL061W]

55. aldehyde dehydrogenase (acetylaldehyde, NAD) (No1) (r_0174No1)
   7.7375e-06 prot_P40047 [cytoplasm] + pmet_r_0174 [mitochondrion] → acetate [mitochondrion] + 2 H+ [mitochondrion] + NADH [mitochondrion]
   Genes: ALD5 [YER073W]

56. aldehyde dehydrogenase (acetylaldehyde, NAD) (No2) (r_0174No2)
   7.7375e-06 prot_P46367 [cytoplasm] + pmet_r_0174 [mitochondrion] → acetate [mitochondrion] + 2 H+ [mitochondrion] + NADH [mitochondrion]
   Genes: ALD4 [YOR374W]

57. aldehyde dehydrogenase (acetylaldehyde, NAD) (No3) (r_0174No3)
   3.655e-06 prot_P54115 [cytoplasm] + pmet_r_0174 [mitochondrion] → acetate [mitochondrion] + 2 H+ [mitochondrion] + NADH [mitochondrion]
   Genes: ALD6 [YPL061W]

58. aldehyde dehydrogenase (acetylaldehyde, NADP) (arm) (arm_r_0175)
   acetaldehyde + H2O + NADP(+) → pmet_r_0175  (mitochondrion)
   Genes: ALD5 [YER073W] or ALD4 [YOR374W] or ALD6 [YPL061W]

59. aldehyde dehydrogenase (acetylaldehyde, NADP) (No1) (r_0175No1)
   7.7375e-06 prot_P40047 [cytoplasm] + pmet_r_0175 [mitochondrion] → acetate [mitochondrion] + 2 H+ [mitochondrion] + NADPH [mitochondrion]
   Genes: ALD5 [YER073W]

60. aldehyde dehydrogenase (acetylaldehyde, NADP) (No2) (r_0175No2)
   7.7375e-06 prot_P46367 [cytoplasm] + pmet_r_0175 [mitochondrion] → acetate [mitochondrion] + 2 H+ [mitochondrion] + NADPH [mitochondrion]
   Genes: ALD4 [YOR374W]

61. aldehyde dehydrogenase (acetylaldehyde, NADP) (No3) (r_0175No3)
   3.655e-06 prot_P54115 [cytoplasm] + pmet_r_0175 [mitochondrion] → acetate [mitochondrion] + 2 H+ [mitochondrion] + NADPH [mitochondrion]
   Genes: ALD6 [YPL061W]

62. aldehyde dehydrogenase (indole-3-acetaldehyde, NAD) (arm) (arm_r_0176)
   H2O + indol-3-ylacetaldehyde + NAD → pmet_r_0176  (mitochondrion)
   Genes: ALD5 [YER073W] or ALD4 [YOR374W] or ALD6 [YPL061W]

63. aldehyde dehydrogenase (indole-3-acetaldehyde, NAD) (No1) (r_0176No1)
   3.9085e-06 prot_P40047 [cytoplasm] + pmet_r_0176 [mitochondrion] → 2 H+ [mitochondrion] + indole-3-acetate [mitochondrion] + NADH [mitochondrion]
   Genes: ALD5 [YER073W]

64. aldehyde dehydrogenase (indole-3-acetaldehyde, NAD) (No2) (r_0176No2)
   3.9085e-06 prot_P46367 [cytoplasm] + pmet_r_0176 [mitochondrion] → 2 H+ [mitochondrion] + indole-3-acetate [mitochondrion] + NADH [mitochondrion]
   Genes: ALD4 [YOR374W]

65. aldehyde dehydrogenase (indole-3-acetaldehyde, NAD) (No3) (r_0176No3)
   3.655e-06 prot_P54115 [cytoplasm] + pmet_r_0176 [mitochondrion] → 2 H+ [mitochondrion] + indole-3-acetate [mitochondrion] + NADH [mitochondrion]
   Genes: ALD6 [YPL061W]

66. aldehyde dehydrogenase (indole-3-acetaldehyde, NADP) (arm) (arm_r_0178)
   H2O + indol-3-ylacetaldehyde + NADP(+) → pmet_r_0178  (mitochondrion)
   Genes: ALD5 [YER073W] or ALD4 [YOR374W] or ALD6 [YPL061W]

67. aldehyde dehydrogenase (indole-3-acetaldehyde, NADP) (No1) (r_0178No1)
   3.9085e-06 prot_P40047 [cytoplasm] + pmet_r_0178 [mitochondrion] → 2 H+ [mitochondrion] + indole-3-acetate [mitochondrion] + NADPH [mitochondrion]
   Genes: ALD5 [YER073W]

68. aldehyde dehydrogenase (indole-3-acetaldehyde, NADP) (No2) (r_0178No2)
   3.9085e-06 prot_P46367 [cytoplasm] + pmet_r_0178 [mitochondrion] → 2 H+ [mitochondrion] + indole-3-acetate [mitochondrion] + NADPH [mitochondrion]
   Genes: ALD4 [YOR374W]

69. aldehyde dehydrogenase (indole-3-acetaldehyde, NADP) (No3) (r_0178No3)
   3.655e-06 prot_P54115 [cytoplasm] + pmet_r_0178 [mitochondrion] → 2 H+ [mitochondrion] + indole-3-acetate [mitochondrion] + NADPH [mitochondrion]
   Genes: ALD6 [YPL061W]

70. aldehyde dehydrogenase (isoamyl alcohol, NAD) (arm) (arm_r_0179)
   3-methylbutanal + H+ + NADH → pmet_r_0179  (cytoplasm)
   Genes: ADH5 [YBR145W] or SFA1 [YDL168W] or ADH3 [YMR083W] or ADH2 [YMR303C] or ADH1 [YOL086C]

71. aldehyde dehydrogenase (isoamyl alcohol, NAD) (No1) (r_0179No1)
   1.6876e-07 prot_P38113 + pmet_r_0179 → isoamylol + NAD  (cytoplasm)
   Genes: ADH5 [YBR145W]

72. aldehyde dehydrogenase (isoamyl alcohol, NAD) (No2) (r_0179No2)
   1.6876e-07 prot_P32771 + pmet_r_0179 → isoamylol + NAD  (cytoplasm)
   Genes: SFA1 [YDL168W]

73. aldehyde dehydrogenase (isoamyl alcohol, NAD) (No3) (r_0179No3)
   1.6876e-07 prot_P07246 + pmet_r_0179 → isoamylol + NAD  (cytoplasm)
   Genes: ADH3 [YMR083W]

74. aldehyde dehydrogenase (isoamyl alcohol, NAD) (No4) (r_0179No4)
   1.6876e-07 prot_P00331 + pmet_r_0179 → isoamylol + NAD  (cytoplasm)
   Genes: ADH2 [YMR303C]

75. aldehyde dehydrogenase (isoamyl alcohol, NAD) (No5) (r_0179No5)
   1.6876e-07 prot_P00330 + pmet_r_0179 → isoamylol + NAD  (cytoplasm)
   Genes: ADH1 [YOL086C]

76. aldehyde dehydrogenase (isoamyl alcohol, NAD) (arm) (arm_r_0180)
   3-methylbutanal + H+ + NADH → pmet_r_0180  (mitochondrion)
   Genes: ADH5 [YBR145W] or ADH4 [YGL256W] or ADH3 [YMR083W] or ADH2 [YMR303C] or ADH1 [YOL086C]

77. aldehyde dehydrogenase (isoamyl alcohol, NAD) (No1) (r_0180No1)
   1.6876e-07 prot_P38113 [cytoplasm] + pmet_r_0180 [mitochondrion] → isoamylol [mitochondrion] + NAD [mitochondrion]
   Genes: ADH5 [YBR145W]

78. aldehyde dehydrogenase (isoamyl alcohol, NAD) (No2) (r_0180No2)
   1.6876e-07 prot_P10127 [cytoplasm] + pmet_r_0180 [mitochondrion] → isoamylol [mitochondrion] + NAD [mitochondrion]
   Genes: ADH4 [YGL256W]

79. aldehyde dehydrogenase (isoamyl alcohol, NAD) (No3) (r_0180No3)
   1.6876e-07 prot_P07246 [cytoplasm] + pmet_r_0180 [mitochondrion] → isoamylol [mitochondrion] + NAD [mitochondrion]
   Genes: ADH3 [YMR083W]

80. aldehyde dehydrogenase (isoamyl alcohol, NAD) (No4) (r_0180No4)
   1.6876e-07 prot_P00331 [cytoplasm] + pmet_r_0180 [mitochondrion] → isoamylol [mitochondrion] + NAD [mitochondrion]
   Genes: ADH2 [YMR303C]

81. aldehyde dehydrogenase (isoamyl alcohol, NAD) (No5) (r_0180No5)
   1.6876e-07 prot_P00330 [cytoplasm] + pmet_r_0180 [mitochondrion] → isoamylol [mitochondrion] + NAD [mitochondrion]
   Genes: ADH1 [YOL086C]

82. aldehyde dehydrogenase (isobutyl alcohol, NAD) (arm) (arm_r_0182)
   H+ + isobutyraldehyde + NADH → pmet_r_0182  (cytoplasm)
   Genes: ADH5 [YBR145W] or SFA1 [YDL168W] or ADH3 [YMR083W] or ADH2 [YMR303C] or ADH1 [YOL086C]

83. aldehyde dehydrogenase (isobutyl alcohol, NAD) (No1) (r_0182No1)
   1.6876e-07 prot_P38113 + pmet_r_0182 → isobutanol + NAD  (cytoplasm)
   Genes: ADH5 [YBR145W]

84. aldehyde dehydrogenase (isobutyl alcohol, NAD) (No2) (r_0182No2)
   1.6876e-07 prot_P32771 + pmet_r_0182 → isobutanol + NAD  (cytoplasm)
   Genes: SFA1 [YDL168W]

85. aldehyde dehydrogenase (isobutyl alcohol, NAD) (No3) (r_0182No3)
   1.6876e-07 prot_P07246 + pmet_r_0182 → isobutanol + NAD  (cytoplasm)
   Genes: ADH3 [YMR083W]

86. aldehyde dehydrogenase (isobutyl alcohol, NAD) (No4) (r_0182No4)
   1.6876e-07 prot_P00331 + pmet_r_0182 → isobutanol + NAD  (cytoplasm)
   Genes: ADH2 [YMR303C]

87. aldehyde dehydrogenase (isobutyl alcohol, NAD) (No5) (r_0182No5)
   1.6876e-07 prot_P00330 + pmet_r_0182 → isobutanol + NAD  (cytoplasm)
   Genes: ADH1 [YOL086C]

88. aldehyde dehydrogenase (isobutyl alcohol, NAD) (arm) (arm_r_0183)
   H+ + isobutyraldehyde + NADH → pmet_r_0183  (mitochondrion)
   Genes: ADH5 [YBR145W] or ADH4 [YGL256W] or ADH3 [YMR083W] or ADH2 [YMR303C] or ADH1 [YOL086C]

89. aldehyde dehydrogenase (isobutyl alcohol, NAD) (No1) (r_0183No1)
   1.6876e-07 prot_P38113 [cytoplasm] + pmet_r_0183 [mitochondrion] → isobutanol [mitochondrion] + NAD [mitochondrion]
   Genes: ADH5 [YBR145W]

90. aldehyde dehydrogenase (isobutyl alcohol, NAD) (No2) (r_0183No2)
   1.6876e-07 prot_P10127 [cytoplasm] + pmet_r_0183 [mitochondrion] → isobutanol [mitochondrion] + NAD [mitochondrion]
   Genes: ADH4 [YGL256W]

91. aldehyde dehydrogenase (isobutyl alcohol, NAD) (No3) (r_0183No3)
   1.6876e-07 prot_P07246 [cytoplasm] + pmet_r_0183 [mitochondrion] → isobutanol [mitochondrion] + NAD [mitochondrion]
   Genes: ADH3 [YMR083W]

92. aldehyde dehydrogenase (isobutyl alcohol, NAD) (No4) (r_0183No4)
   1.6876e-07 prot_P00331 [cytoplasm] + pmet_r_0183 [mitochondrion] → isobutanol [mitochondrion] + NAD [mitochondrion]
   Genes: ADH2 [YMR303C]

93. aldehyde dehydrogenase (isobutyl alcohol, NAD) (No5) (r_0183No5)
   1.6876e-07 prot_P00330 [cytoplasm] + pmet_r_0183 [mitochondrion] → isobutanol [mitochondrion] + NAD [mitochondrion]
   Genes: ADH1 [YOL086C]

94. aldehyde dehydrogenase (tryptophol, NAD) (arm) (arm_r_0186)
   H+ + indol-3-ylacetaldehyde + NADH → pmet_r_0186  (cytoplasm)
   Genes: ADH5 [YBR145W] or SFA1 [YDL168W] or ADH3 [YMR083W] or ADH2 [YMR303C] or ADH1 [YOL086C]

95. aldehyde dehydrogenase (tryptophol, NAD) (No1) (r_0186No1)
   1.6876e-07 prot_P38113 + pmet_r_0186 → NAD + tryptophol  (cytoplasm)
   Genes: ADH5 [YBR145W]

96. aldehyde dehydrogenase (tryptophol, NAD) (No2) (r_0186No2)
   1.6876e-07 prot_P32771 + pmet_r_0186 → NAD + tryptophol  (cytoplasm)
   Genes: SFA1 [YDL168W]

97. aldehyde dehydrogenase (tryptophol, NAD) (No3) (r_0186No3)
   1.6876e-07 prot_P07246 + pmet_r_0186 → NAD + tryptophol  (cytoplasm)
   Genes: ADH3 [YMR083W]

98. aldehyde dehydrogenase (tryptophol, NAD) (No4) (r_0186No4)
   1.6876e-07 prot_P00331 + pmet_r_0186 → NAD + tryptophol  (cytoplasm)
   Genes: ADH2 [YMR303C]

99. aldehyde dehydrogenase (tryptophol, NAD) (No5) (r_0186No5)
   1.6876e-07 prot_P00330 + pmet_r_0186 → NAD + tryptophol  (cytoplasm)
   Genes: ADH1 [YOL086C]

100. aldehyde dehydrogenase (tryptophol, NAD) (arm) (arm_r_0187)
   H+ + indol-3-ylacetaldehyde + NADH → pmet_r_0187  (mitochondrion)
   Genes: ADH5 [YBR145W] or ADH4 [YGL256W] or ADH3 [YMR083W] or ADH2 [YMR303C] or ADH1 [YOL086C]

101. aldehyde dehydrogenase (tryptophol, NAD) (No1) (r_0187No1)
   1.6876e-07 prot_P38113 [cytoplasm] + pmet_r_0187 [mitochondrion] → NAD [mitochondrion] + tryptophol [mitochondrion]
   Genes: ADH5 [YBR145W]

102. aldehyde dehydrogenase (tryptophol, NAD) (No2) (r_0187No2)
   1.6876e-07 prot_P10127 [cytoplasm] + pmet_r_0187 [mitochondrion] → NAD [mitochondrion] + tryptophol [mitochondrion]
   Genes: ADH4 [YGL256W]

103. aldehyde dehydrogenase (tryptophol, NAD) (No3) (r_0187No3)
   1.6876e-07 prot_P07246 [cytoplasm] + pmet_r_0187 [mitochondrion] → NAD [mitochondrion] + tryptophol [mitochondrion]
   Genes: ADH3 [YMR083W]

104. aldehyde dehydrogenase (tryptophol, NAD) (No4) (r_0187No4)
   1.6876e-07 prot_P00331 [cytoplasm] + pmet_r_0187 [mitochondrion] → NAD [mitochondrion] + tryptophol [mitochondrion]
   Genes: ADH2 [YMR303C]

105. aldehyde dehydrogenase (tryptophol, NAD) (No5) (r_0187No5)
   1.6876e-07 prot_P00330 [cytoplasm] + pmet_r_0187 [mitochondrion] → NAD [mitochondrion] + tryptophol [mitochondrion]
   Genes: ADH1 [YOL086C]

106. Aminobutyraldehyde dehydrogenase (arm) (arm_r_0201)
   4-aminobutanal + H2O + NAD → pmet_r_0201  (mitochondrion)
   Genes: ALD5 [YER073W] or ALD4 [YOR374W] or ALD6 [YPL061W]

107. Aminobutyraldehyde dehydrogenase (No1) (r_0201No1)
   3.9085e-06 prot_P40047 [cytoplasm] + pmet_r_0201 [mitochondrion] → gamma-aminobutyrate [mitochondrion] + 2 H+ [mitochondrion] + NADH [mitochondrion]
   Genes: ALD5 [YER073W]

108. Aminobutyraldehyde dehydrogenase (No2) (r_0201No2)
   3.9085e-06 prot_P46367 [cytoplasm] + pmet_r_0201 [mitochondrion] → gamma-aminobutyrate [mitochondrion] + 2 H+ [mitochondrion] + NADH [mitochondrion]
   Genes: ALD4 [YOR374W]

109. Aminobutyraldehyde dehydrogenase (No3) (r_0201No3)
   3.655e-06 prot_P54115 [cytoplasm] + pmet_r_0201 [mitochondrion] → gamma-aminobutyrate [mitochondrion] + 2 H+ [mitochondrion] + NADH [mitochondrion]
   Genes: ALD6 [YPL061W]

110. formaldehyde dehydrogenase (No1) (r_0443No1)
   formaldehyde + glutathione + NAD + 0.00021701 prot_P32771 → H+ + NADH + S-formylglutathione  (cytoplasm)
   Genes: SFA1 [YDL168W]

111. N-formyltyrosine oxidase (No1) (r_0763No1)
   H+ + 2 N-formyl-L-tyrosine + NADPH + 0.00010808 prot_P21595 + 0.00010808 prot_P21623 → N,N'-diformyldityrosine + NADP(+)  (cytoplasm)
   Genes: DIT2 [YDR402C] and DIT1 [YDR403W]

112. aldehyde dehydrogenase (acetaldehyde, NADP) (arm) (arm_r_0173)
   acetaldehyde + H2O + NADP(+) → pmet_r_0173  (cytoplasm)
   Genes: ALD5 [YER073W] or ALD4 [YOR374W] or ALD6 [YPL061W]

113. aldehyde dehydrogenase (acetaldehyde, NADP) (No1) (r_0173No1)
   pmet_r_0173 + 7.7375e-06 prot_P40047 → acetate + 2 H+ + NADPH  (cytoplasm)
   Genes: ALD5 [YER073W]

114. aldehyde dehydrogenase (acetaldehyde, NADP) (No2) (r_0173No2)
   pmet_r_0173 + 7.7375e-06 prot_P46367 → acetate + 2 H+ + NADPH  (cytoplasm)
   Genes: ALD4 [YOR374W]

115. aldehyde dehydrogenase (acetaldehyde, NADP) (No3) (r_0173No3)
   pmet_r_0173 + 3.655e-06 prot_P54115 → acetate + 2 H+ + NADPH  (cytoplasm)
   Genes: ALD6 [YPL061W]

116. aldehyde dehydrogenase (indole-3-acetaldehyde, NADP) (arm) (arm_r_0177)
   H2O + indol-3-ylacetaldehyde + NADP(+) → pmet_r_0177  (cytoplasm)
   Genes: ALD5 [YER073W] or ALD4 [YOR374W] or ALD6 [YPL061W]

117. aldehyde dehydrogenase (indole-3-acetaldehyde, NADP) (No1) (r_0177No1)
   3.9085e-06 prot_P40047 + pmet_r_0177 → 2 H+ + indole-3-acetate + NADPH  (cytoplasm)
   Genes: ALD5 [YER073W]

118. aldehyde dehydrogenase (indole-3-acetaldehyde, NADP) (No2) (r_0177No2)
   3.9085e-06 prot_P46367 + pmet_r_0177 → 2 H+ + indole-3-acetate + NADPH  (cytoplasm)
   Genes: ALD4 [YOR374W]

119. aldehyde dehydrogenase (indole-3-acetaldehyde, NADP) (No3) (r_0177No3)
   3.655e-06 prot_P54115 + pmet_r_0177 → 2 H+ + indole-3-acetate + NADPH  (cytoplasm)
   Genes: ALD6 [YPL061W]

120. phytoceramidase (No1) (r_0920No1)
   cerotic acid [endoplasmic reticulum] + phytosphingosine [endoplasmic reticulum] + 2.1701e-06 prot_P21595 [cytoplasm] → ceramide-2 (C26) [endoplasmic reticulum]
   Genes: DIT2 [YDR402C]

121. acetyl-CoA C-acyltransferase (acetyl-CoA) (No1) (r_2283No1)
   CoA [peroxisome] + acetoacetyl-CoA [peroxisome] + 1.8769e-05 prot_P27796 [cytoplasm] → 2 acetyl-CoA [peroxisome]
   Genes: POT1 [YIL160C]

122. acetyl-CoA C-acyltransferase (butanoyl-CoA) (No1) (r_2284No1)
   CoA [peroxisome] + 3-oxohexanoyl-CoA [peroxisome] + 1.8769e-05 prot_P27796 [cytoplasm] → acetyl-CoA [peroxisome] + butanoyl-CoA [peroxisome]
   Genes: POT1 [YIL160C]

123. acyl-CoA oxidase (butanoyl-CoA) (No1) (r_2236No1)
   oxygen [peroxisome] + butanoyl-CoA [peroxisome] + 3.2337e-05 prot_P13711 [cytoplasm] → hydrogen peroxide [peroxisome] + but-2-enoyl-CoA [peroxisome]
   Genes: POX1 [YGL205W]

124. acetyl-CoA C-acyltransferase (hexanoyl-CoA) (No1) (r_2285No1)
   CoA [peroxisome] + 3-oxooctanoyl-CoA [peroxisome] + 1.8769e-05 prot_P27796 [cytoplasm] → acetyl-CoA [peroxisome] + hexanoyl-CoA [peroxisome]
   Genes: POT1 [YIL160C]

125. acyl-CoA oxidase (hexanoyl-CoA) (No1) (r_2237No1)
   oxygen [peroxisome] + hexanoyl-CoA [peroxisome] + 3.2337e-05 prot_P13711 [cytoplasm] → hydrogen peroxide [peroxisome] + trans-hex-2-enoyl-CoA [peroxisome]
   Genes: POX1 [YGL205W]

126. acetyl-CoA C-acyltransferase (stearoyl-CoA) (No1) (r_2286No1)
   CoA [peroxisome] + 3-oxoicosanoyl-CoA [peroxisome] + 1.8769e-05 prot_P27796 [cytoplasm] → acetyl-CoA [peroxisome] + stearoyl-CoA [peroxisome]
   Genes: POT1 [YIL160C]

127. acyl-CoA oxidase (octadecanoyl-CoA) (No1) (r_0124No1)
   oxygen [peroxisome] + stearoyl-CoA [peroxisome] + 3.2337e-05 prot_P13711 [cytoplasm] → hydrogen peroxide [peroxisome] + trans-octadec-2-enoyl-CoA [peroxisome]
   Genes: POX1 [YGL205W]

128. fatty-acid--CoA ligase (octadecanoate), peroxisome (reversible) (No1) (r_2207_REVNo1)
   AMP [peroxisome] + diphosphate [peroxisome] + stearoyl-CoA [peroxisome] + 0.00079271 prot_P39518 [cytoplasm] → ATP [peroxisome] + CoA [peroxisome] + stearate [peroxisome]
   Genes: FAA2 [YER015W]

129. fatty-acid--CoA ligase (octadecanoate), peroxisome (No1) (r_2207No1)
   ATP [peroxisome] + CoA [peroxisome] + stearate [peroxisome] + 0.00079271 prot_P39518 [cytoplasm] → AMP [peroxisome] + diphosphate [peroxisome] + stearoyl-CoA [peroxisome]
   Genes: FAA2 [YER015W]

130. acetyl-CoA C-acyltransferase (icosanoyl-CoA) (No1) (r_2287No1)
   CoA [peroxisome] + 3-oxodocosanoyl-CoA [peroxisome] + 1.8769e-05 prot_P27796 [cytoplasm] → acetyl-CoA [peroxisome] + icosanoyl-CoA [peroxisome]
   Genes: POT1 [YIL160C]

131. acyl-CoA oxidase (icosanoyl-CoA) (No1) (r_2239No1)
   oxygen [peroxisome] + icosanoyl-CoA [peroxisome] + 3.2337e-05 prot_P13711 [cytoplasm] → hydrogen peroxide [peroxisome] + trans-icos-2-enoyl-CoA [peroxisome]
   Genes: POX1 [YGL205W]

132. acetyl-CoA C-acyltransferase (docosanoyl-CoA) (No1) (r_2288No1)
   CoA [peroxisome] + 3-oxotetracosanoyl-CoA [peroxisome] + 1.8769e-05 prot_P27796 [cytoplasm] → acetyl-CoA [peroxisome] + docosanoyl-CoA [peroxisome]
   Genes: POT1 [YIL160C]

133. acyl-CoA oxidase (docosanoyl-CoA) (No1) (r_2240No1)
   oxygen [peroxisome] + docosanoyl-CoA [peroxisome] + 3.2337e-05 prot_P13711 [cytoplasm] → hydrogen peroxide [peroxisome] + trans-docos-2-enoyl-CoA [peroxisome]
   Genes: POX1 [YGL205W]

134. acetyl-CoA C-acyltransferase (cis-tetradec-7-enoyl-CoA) (No1) (r_2289No1)
   CoA [peroxisome] + 3-oxo-cis-hexadec-9-enoyl-CoA [peroxisome] + 1.8769e-05 prot_P27796 [cytoplasm] → acetyl-CoA [peroxisome] + cis-tetradec-7-enoyl-CoA [peroxisome]
   Genes: POT1 [YIL160C]

135. acyl-CoA oxidase (cis-tetradec-7-enoyl-CoA) (No1) (r_2243No1)
   oxygen [peroxisome] + cis-tetradec-7-enoyl-CoA [peroxisome] + 3.2337e-05 prot_P13711 [cytoplasm] → hydrogen peroxide [peroxisome] + trans-2,cis-7-tetradecadienoyl-CoA [peroxisome]
   Genes: POX1 [YGL205W]

136. acetyl-CoA C-acyltransferase (cis-dodec-5-enoyl-CoA) (No1) (r_2290No1)
   CoA [peroxisome] + 3-oxo-cis-tetradec-7-enoyl-CoA [peroxisome] + 1.8769e-05 prot_P27796 [cytoplasm] → acetyl-CoA [peroxisome] + cis-dodec-5-enoyl-CoA [peroxisome]
   Genes: POT1 [YIL160C]

137. acyl-CoA oxidase (cis-dodec-5-enoyl-CoA) (No1) (r_2244No1)
   oxygen [peroxisome] + cis-dodec-5-enoyl-CoA [peroxisome] + 3.2337e-05 prot_P13711 [cytoplasm] → hydrogen peroxide [peroxisome] + trans-2,cis-5-dodecadienoyl-CoA [peroxisome]
   Genes: POX1 [YGL205W]

138. delta3,delta2-enoyl-CoA isomerase (trans-2,cis-5-dodecadienoyl-CoA) (arm) (arm_r_2296)
   trans-2,cis-5-dodecadienoyl-CoA → pmet_r_2296  (peroxisome)
   Genes: ECI1 [YLR284C] or DCI1 [YOR180C]

139. delta3,delta2-enoyl-CoA isomerase (trans-2,cis-5-dodecadienoyl-CoA) (No1) (r_2296No1)
   4.2735e-05 prot_Q05871 [cytoplasm] + pmet_r_2296 [peroxisome] → trans-3,cis-5-dodecadienoyl-CoA [peroxisome]
   Genes: ECI1 [YLR284C]

140. delta3,delta2-enoyl-CoA isomerase (trans-2,cis-5-dodecadienoyl-CoA) (No2) (r_2296No2)
   4.2735e-05 prot_Q08558 [cytoplasm] + pmet_r_2296 [peroxisome] → trans-3,cis-5-dodecadienoyl-CoA [peroxisome]
   Genes: DCI1 [YOR180C]

141. acetyl-CoA C-acyltransferase (cis-dec-3-enoyl-CoA) (No1) (r_2291No1)
   CoA [peroxisome] + 3-oxo-cis-dodec-5-enoyl-CoA [peroxisome] + 1.8769e-05 prot_P27796 [cytoplasm] → acetyl-CoA [peroxisome] + cis-dec-3-enoyl-CoA [peroxisome]
   Genes: POT1 [YIL160C]

142. delta3,delta2-enoyl-CoA isomerase (cis-dec-3-enoyl-CoA) (arm) (arm_r_2295)
   cis-dec-3-enoyl-CoA → pmet_r_2295  (peroxisome)
   Genes: ECI1 [YLR284C] or DCI1 [YOR180C]

143. delta3,delta2-enoyl-CoA isomerase (cis-dec-3-enoyl-CoA) (No1) (r_2295No1)
   pmet_r_2295 [peroxisome] + 4.2735e-05 prot_Q05871 [cytoplasm] → trans-dec-2-enoyl-CoA [peroxisome]
   Genes: ECI1 [YLR284C]

144. delta3,delta2-enoyl-CoA isomerase (cis-dec-3-enoyl-CoA) (No2) (r_2295No2)
   pmet_r_2295 [peroxisome] + 4.2735e-05 prot_Q08558 [cytoplasm] → trans-dec-2-enoyl-CoA [peroxisome]
   Genes: DCI1 [YOR180C]

145. acetyl-CoA C-acyltransferase (cis-hexadec-7-enoyl-CoA) (No1) (r_2292No1)
   CoA [peroxisome] + 3-oxo-cis-octadec-9-enoyl-CoA [peroxisome] + 1.8769e-05 prot_P27796 [cytoplasm] → acetyl-CoA [peroxisome] + cis-hexadec-7-enoyl-CoA [peroxisome]
   Genes: POT1 [YIL160C]

146. acyl-CoA oxidase (cis-hexadec-7-enoyl-CoA) (No1) (r_2246No1)
   oxygen [peroxisome] + cis-hexadec-7-enoyl-CoA [peroxisome] + 3.2337e-05 prot_P13711 [cytoplasm] → hydrogen peroxide [peroxisome] + trans-2,cis-7-hexadecadienoyl-CoA [peroxisome]
   Genes: POX1 [YGL205W]

147. acetyl-CoA C-acyltransferase (cis-tetradec-5-enoyl-CoA) (No1) (r_2293No1)
   CoA [peroxisome] + 3-oxo-cis-hexadec-7-enoyl-CoA [peroxisome] + 1.8769e-05 prot_P27796 [cytoplasm] → acetyl-CoA [peroxisome] + cis-tetradec-5-enoyl-CoA [peroxisome]
   Genes: POT1 [YIL160C]

148. acyl-CoA oxidase (cis-tetradec-5-enoyl-CoA) (No1) (r_2247No1)
   oxygen [peroxisome] + cis-tetradec-5-enoyl-CoA [peroxisome] + 3.2337e-05 prot_P13711 [cytoplasm] → hydrogen peroxide [peroxisome] + trans-2,cis-5-tetradecadienoyl-CoA [peroxisome]
   Genes: POX1 [YGL205W]

149. delta3,delta2-enoyl-CoA isomerase (trans-2,cis-5-tetradecadienoyl-CoA) (arm) (arm_r_2299)
   trans-2,cis-5-tetradecadienoyl-CoA → pmet_r_2299  (peroxisome)
   Genes: ECI1 [YLR284C] or DCI1 [YOR180C]

150. delta3,delta2-enoyl-CoA isomerase (trans-2,cis-5-tetradecadienoyl-CoA) (No1) (r_2299No1)
   4.2735e-05 prot_Q05871 [cytoplasm] + pmet_r_2299 [peroxisome] → trans-3,cis-5-tetradecadienoyl-CoA [peroxisome]
   Genes: ECI1 [YLR284C]

151. delta3,delta2-enoyl-CoA isomerase (trans-2,cis-5-tetradecadienoyl-CoA) (No2) (r_2299No2)
   4.2735e-05 prot_Q08558 [cytoplasm] + pmet_r_2299 [peroxisome] → trans-3,cis-5-tetradecadienoyl-CoA [peroxisome]
   Genes: DCI1 [YOR180C]

152. acetyl-CoA C-acyltransferase (cis-dodec-3-enoyl-CoA) (No1) (r_2294No1)
   CoA [peroxisome] + 3-oxo-cis-tetradec-5-enoyl-CoA [peroxisome] + 1.8769e-05 prot_P27796 [cytoplasm] → acetyl-CoA [peroxisome] + cis-dodec-3-enoyl-CoA [peroxisome]
   Genes: POT1 [YIL160C]

153. delta3,delta2-enoyl-CoA isomerase (cis-dodec-3-enoyl-CoA) (arm) (arm_r_2298)
   cis-dodec-3-enoyl-CoA → pmet_r_2298  (peroxisome)
   Genes: ECI1 [YLR284C] or DCI1 [YOR180C]

154. delta3,delta2-enoyl-CoA isomerase (cis-dodec-3-enoyl-CoA) (No1) (r_2298No1)
   4.2735e-05 prot_Q05871 [cytoplasm] + pmet_r_2298 [peroxisome] → trans-dodec-2-enoyl-CoA [peroxisome]
   Genes: ECI1 [YLR284C]

155. delta3,delta2-enoyl-CoA isomerase (cis-dodec-3-enoyl-CoA) (No2) (r_2298No2)
   4.2735e-05 prot_Q08558 [cytoplasm] + pmet_r_2298 [peroxisome] → trans-dodec-2-enoyl-CoA [peroxisome]
   Genes: DCI1 [YOR180C]

156. delta3,delta2-enoyl-CoA isomerase (trans-dodec-3-enoyl-CoA) (arm) (arm_r_2297)
   trans-dodec-3-enoyl-CoA → pmet_r_2297  (peroxisome)
   Genes: ECI1 [YLR284C] or DCI1 [YOR180C]

157. delta3,delta2-enoyl-CoA isomerase (trans-dodec-3-enoyl-CoA) (No1) (r_2297No1)
   4.2735e-05 prot_Q05871 [cytoplasm] + pmet_r_2297 [peroxisome] → trans-dodec-2-enoyl-CoA [peroxisome]
   Genes: ECI1 [YLR284C]

158. delta3,delta2-enoyl-CoA isomerase (trans-dodec-3-enoyl-CoA) (No2) (r_2297No2)
   4.2735e-05 prot_Q08558 [cytoplasm] + pmet_r_2297 [peroxisome] → trans-dodec-2-enoyl-CoA [peroxisome]
   Genes: DCI1 [YOR180C]

159. delta3,delta2-enoyl-CoA isomerase (trans-tetradec-3-enoyl-CoA) (arm) (arm_r_2300)
   trans-tetradec-3-enoyl-CoA → pmet_r_2300  (peroxisome)
   Genes: ECI1 [YLR284C] or DCI1 [YOR180C]

160. delta3,delta2-enoyl-CoA isomerase (trans-tetradec-3-enoyl-CoA) (No1) (r_2300No1)
   4.2735e-05 prot_Q05871 [cytoplasm] + pmet_r_2300 [peroxisome] → trans-tetradec-2-enoyl-CoA [peroxisome]
   Genes: ECI1 [YLR284C]

161. delta3,delta2-enoyl-CoA isomerase (trans-tetradec-3-enoyl-CoA) (No2) (r_2300No2)
   4.2735e-05 prot_Q08558 [cytoplasm] + pmet_r_2300 [peroxisome] → trans-tetradec-2-enoyl-CoA [peroxisome]
   Genes: DCI1 [YOR180C]

162. acetyl-CoA C-acetyltransferase (No1) (r_0103No1)
   2 acetyl-CoA + 3.0864e-07 prot_P41338 → acetoacetyl-CoA + CoA  (cytoplasm)
   Genes: ERG10 [YPL028W]

163. acetyl-CoA C-acetyltransferase (reversible) (No1) (r_0103_REVNo1)
   acetoacetyl-CoA + CoA + 2.7778e-07 prot_P41338 → 2 acetyl-CoA  (cytoplasm)
   Genes: ERG10 [YPL028W]

164. acetyl-CoA C-acetyltransferase (No1) (r_0104No1)
   2 acetyl-CoA [mitochondrion] + 3.0864e-07 prot_P41338 [cytoplasm] → acetoacetyl-CoA [mitochondrion] + CoA [mitochondrion]
   Genes: ERG10 [YPL028W]

165. acetyl-CoA C-acetyltransferase (reversible) (No1) (r_0104_REVNo1)
   acetoacetyl-CoA [mitochondrion] + CoA [mitochondrion] + 2.7778e-07 prot_P41338 [cytoplasm] → 2 acetyl-CoA [mitochondrion]
   Genes: ERG10 [YPL028W]

166. alcohol dehydrogenase (ethanol to acetaldehyde) (arm) (arm_r_0163)
   ethanol + NAD → pmet_r_0163  (cytoplasm)
   Genes: ADH5 [YBR145W] or ADH3 [YMR083W] or ADH2 [YMR303C] or ADH1 [YOL086C]

167. alcohol dehydrogenase (ethanol to acetaldehyde) (No1) (r_0163No1)
   pmet_r_0163 + 3.1023e-07 prot_P38113 → acetaldehyde + H+ + NADH  (cytoplasm)
   Genes: ADH5 [YBR145W]

168. alcohol dehydrogenase, (acetaldehyde to ethanol) (arm) (arm_r_2115)
   acetaldehyde + H+ + NADH → pmet_r_2115  (cytoplasm)
   Genes: ADH5 [YBR145W] or ADH3 [YMR083W] or ADH2 [YMR303C] or ADH1 [YOL086C]

169. alcohol dehydrogenase, (acetaldehyde to ethanol) (No1) (r_2115No1)
   9.8155e-07 prot_P38113 + pmet_r_2115 → ethanol + NAD  (cytoplasm)
   Genes: ADH5 [YBR145W]

170. alcohol dehydrogenase, (acetaldehyde to ethanol) (No2) (r_2115No2)
   9.8155e-07 prot_P07246 + pmet_r_2115 → ethanol + NAD  (cytoplasm)
   Genes: ADH3 [YMR083W]

171. alcohol dehydrogenase, (acetaldehyde to ethanol) (No3) (r_2115No3)
   9.8155e-07 prot_P00331 + pmet_r_2115 → ethanol + NAD  (cytoplasm)
   Genes: ADH2 [YMR303C]